Cysteine and methionine metabolism - Synechococcus sp. CB0101
KEGG pathway sync00270
Organism: Synechococcus sp. CB0101 (Prokaryotes > Bacteria > Cyanobacteriota > Synechococcus)
Projected from a reference pathway through KEGG orthologs, so not all of it need apply to this organism.
Class: Metabolism > Amino acid metabolism

Cysteine and methionine are sulfur-containing amino acids. Cysteine is synthesized from serine through different pathways in different organism groups. In bacteria and plants, cysteine is converted from serine (via acetylserine) by transfer of hydrogen sulfide. In animals, methionine-derived homocysteine is used as sulfur source and its condensation product with serine (cystathionine) is converted to cysteine. Cysteine is metabolized to pyruvate in multiple routes. Methionine is an essential amino acid, which animals cannot synthesize. In bacteria and plants, methionine is synthesized from aspartate. S-Adenosylmethionine (SAM), synthesized from methionine and ATP, is a methyl group donor in many important transfer reactions including DNA methylation for regulation of gene expression. SAM may also be used to regenerate methionine in the methionine salvage pathway.

Cysteine biosynthesis, serine => cysteine (module M00021, complete in this genome):
1) L-Serine <=> O-Acetyl-L-serine. L-Serine + Acetyl-CoA <=> O-Acetyl-L-serine + CoA (R00586, EC 2.3.1.30). Catalysed by serine O-acetyltransferase: cysE (CB0101_08975).
2) O-Acetyl-L-serine + Hydrogen sulfide => L-Cysteine. O-Acetyl-L-serine + Hydrogen sulfide <=> L-Cysteine + Acetate (R00897, EC 2.5.1.47). Catalysed by cysteine synthase: cysK (CB0101_01360), CB0101_09160.

Methionine salvage pathway (module M00034, partly present):
1) L-Methionine => S-Adenosyl-L-methionine. Orthophosphate + Diphosphate + S-Adenosyl-L-methionine <=> ATP + L-Methionine + H2O (R00177, EC 2.5.1.6). Catalysed by S-adenosylmethionine synthetase: CB0101_10310.
2) S-Adenosyl-L-methionine => S-Adenosylmethioninamine. S-Adenosyl-L-methionine + H+ <=> S-Adenosylmethioninamine + CO2 (R00178, EC 4.1.1.50). Catalysed by S-adenosylmethionine decarboxylase: CB0101_01160, CB0101_10560.
3) S-Adenosylmethioninamine => 5'-Methylthioadenosine. S-Adenosylmethioninamine + Putrescine <=> 5'-Methylthioadenosine + Spermidine (R01920, EC 2.5.1.16). Catalysed by spermidine synthase: speE (CB0101_07750).
4) 5'-Methylthioadenosine => 5-Methylthio-D-ribose. Reaction R01401. No gene is listed for this step.
5) 5-Methylthio-D-ribose => S-Methyl-5-thio-D-ribose 1-phosphate. Reaction R04143. No gene is listed for this step.
  Alternative to steps 4-5: 5'-Methylthioadenosine => S-Methyl-5-thio-D-ribose 1-phosphate. 5'-Methylthioadenosine + Orthophosphate <=> Adenine + S-Methyl-5-thio-D-ribose 1-phosphate (R01402, EC 2.4.2.28). Catalysed by 5'-methylthioadenosine phosphorylase: CB0101_02655; purine-nucleoside/S-methyl-5'-thioadenosine phosphorylase / adenosine deaminase: pgeF (CB0101_04530).
6) S-Methyl-5-thio-D-ribose 1-phosphate <=> S-Methyl-5-thio-D-ribulose 1-phosphate (R04420, EC 5.3.1.23). Catalysed by methylthioribose-1-phosphate isomerase: mtnA (CB0101_14195).
7) S-Methyl-5-thio-D-ribulose 1-phosphate => 2,3-Diketo-5-methylthiopentyl-1-phosphate. S-Methyl-5-thio-D-ribulose 1-phosphate <=> 2,3-Diketo-5-methylthiopentyl-1-phosphate + H2O (R07392, EC 4.2.1.109). Catalysed by methylthioribulose-1-phosphate dehydratase: mtnB (CB0101_11165).
8) 2,3-Diketo-5-methylthiopentyl-1-phosphate => 2-Hydroxy-3-keto-5-methylthiopentenyl-1-phosphate. Reaction R07393. No gene is listed for this step.
9) 2-Hydroxy-3-keto-5-methylthiopentenyl-1-phosphate => 1,2-Dihydroxy-5-(methylthio)pent-1-en-3-one. Reaction R07394. No gene is listed for this step.
  Alternative to steps 8-9: 2,3-Diketo-5-methylthiopentyl-1-phosphate => 1,2-Dihydroxy-5-(methylthio)pent-1-en-3-one. 2,3-Diketo-5-methylthiopentyl-1-phosphate + H2O <=> 1,2-Dihydroxy-5-(methylthio)pent-1-en-3-one + Orthophosphate (R07395, EC 3.1.3.77). Catalysed by enolase-phosphatase E1: mtnC (CB0101_11160).
10) 1,2-Dihydroxy-5-(methylthio)pent-1-en-3-one => 4-Methylthio-2-oxobutanoic acid. 1,2-Dihydroxy-5-(methylthio)pent-1-en-3-one + Oxygen <=> 4-Methylthio-2-oxobutanoic acid + Formate (R07364, EC 1.13.11.54). Catalysed by 1,2-dihydroxy-3-keto-5-methylthiopentene dioxygenase: CB0101_11510.
11) 4-Methylthio-2-oxobutanoic acid => L-Methionine. Reaction R07396 or R12507. No gene is listed for this step.

Methionine biosynthesis, aspartate => homoserine => methionine (module M00017, partly present):
1) L-Aspartate => 4-Phospho-L-aspartate. ATP + L-Aspartate <=> ADP + 4-Phospho-L-aspartate (R00480, EC 2.7.2.4). Catalysed by aspartate kinase: CB0101_08640.
2) 4-Phospho-L-aspartate => L-Aspartate 4-semialdehyde. L-Aspartate 4-semialdehyde + Orthophosphate + NADP+ <=> 4-Phospho-L-aspartate + NADPH + H+ (R02291, EC 1.2.1.11). Catalysed by aspartate-semialdehyde dehydrogenase: CB0101_08215.
3) L-Aspartate 4-semialdehyde <=> L-Homoserine. L-Homoserine + NAD+ <=> L-Aspartate 4-semialdehyde + NADH + H+ (R01773, EC 1.1.1.3). Catalysed by homoserine dehydrogenase: CB0101_13110. Alternatively: L-Homoserine + NADP+ <=> L-Aspartate 4-semialdehyde + NADPH + H+ (R01775, EC 1.1.1.3). Catalysed by homoserine dehydrogenase: CB0101_13110.
4) L-Homoserine <=> O-Succinyl-L-homoserine. Succinyl-CoA + L-Homoserine <=> CoA + O-Succinyl-L-homoserine (R01777, EC 2.3.1.46). Catalysed by homoserine O-acetyltransferase/O-succinyltransferase: CB0101_01850.
5) O-Succinyl-L-homoserine => L-Cystathionine. Reaction R03260. No gene is listed for this step.
6) From the product of step 3: L-Homoserine => O-Phospho-L-homoserine. ATP + L-Homoserine <=> ADP + O-Phospho-L-homoserine (R01771, EC 2.7.1.39). Catalysed by homoserine kinase: CB0101_03820.
7) O-Phospho-L-homoserine => L-Cystathionine. Reaction R13363. No gene is listed for this step.
8) L-Cystathionine => L-Homocysteine. Reaction R01286. No gene is listed for this step.
9) L-Homocysteine => L-Methionine. 5-Methyltetrahydrofolate + L-Homocysteine <=> Tetrahydrofolate + L-Methionine (R00946, EC 2.1.1.13). Catalysed by 5-methyltetrahydrofolate--homocysteine methyltransferase: metH (CB0101_02800).

Methionine degradation (module M00035, partly present):
1) L-Methionine => S-Adenosyl-L-methionine. Reaction R00177 (CB0101_10310), as in step 1 of module M00034.
2) S-Adenosyl-L-methionine => S-Adenosyl-L-homocysteine. S-Adenosyl-L-methionine + DNA cytosine <=> S-Adenosyl-L-homocysteine + 5-Methylcytosine in DNA (R04858, EC 2.1.1.37). Catalysed by DNA (cytosine-5)-methyltransferase 1: CB0101_10010.
3) S-Adenosyl-L-homocysteine => L-Homocysteine. S-Adenosyl-L-homocysteine + H2O <=> Adenosine + L-Homocysteine (R00192, EC 3.13.2.1). Catalysed by adenosylhomocysteinase: CB0101_09080.
4) L-Serine + L-Homocysteine => L-Cystathionine. Reaction R01290. No gene is listed for this step.

Further reactions:
  1,2-Dihydroxy-5-(methylthio)pent-1-en-3-one => 3-(Methylthio)propanoate. 1,2-Dihydroxy-5-(methylthio)pent-1-en-3-one + Oxygen <=> 3-(Methylthio)propanoate + Formate + CO (R07363, EC 1.13.11.53). Catalysed by 1,2-dihydroxy-3-keto-5-methylthiopentene dioxygenase: CB0101_11510.
  L-Aspartate 4-semialdehyde => L-Homocysteine. Hydrogen sulfide + L-Aspartate 4-semialdehyde + 2 Reduced ferredoxin + 2 H+ <=> L-Homocysteine + H2O + 2 Oxidized ferredoxin (R12505, EC 2.8.1.16). Catalysed by L-aspartate semialdehyde sulfurtransferase: CB0101_13020; L-aspartate semialdehyde sulfurtransferase ferredoxin: CB0101_09855.
  L-Homoserine => O-Acetyl-L-homoserine. Acetyl-CoA + L-Homoserine <=> CoA + O-Acetyl-L-homoserine (R01776, EC 2.3.1.31). Catalysed by homoserine O-acetyltransferase/O-succinyltransferase: CB0101_01850.
  2-Oxobutanoate <=> (S)-2-Aminobutanoate. (S)-2-Aminobutanoate + 2-Oxoglutarate <=> 2-Oxobutanoate + L-Glutamate (R10991, EC 2.6.1.42). Catalysed by branched-chain amino acid aminotransferase: CB0101_02795.
  3-Sulfino-L-alanine => 3-Sulfinylpyruvate. 3-Sulfino-L-alanine + 2-Oxoglutarate <=> 3-Sulfinylpyruvate + L-Glutamate (R02619, EC 2.6.1.1). Catalysed by aspartate aminotransferase: CB0101_01580.
  L-Cysteine <=> Mercaptopyruvate. L-Cysteine + 2-Oxoglutarate <=> Mercaptopyruvate + Glutamate (R00896, EC 2.6.1.1). Catalysed by aspartate aminotransferase: CB0101_01580.
  L-Cysteate <=> 3-Sulfopyruvate. L-Cysteate + 2-Oxoglutarate <=> 3-Sulfopyruvate + L-Glutamate (R02433, EC 2.6.1.1). Catalysed by aspartate aminotransferase: CB0101_01580.
  3-Phosphonooxypyruvate <=> 3-Phospho-D-glycerate. 3-Phospho-D-glycerate + NAD+ <=> 3-Phosphonooxypyruvate + NADH + H+ (R01513, EC 1.1.1.95). Catalysed by D-3-phosphoglycerate dehydrogenase / 2-oxoglutarate reductase: CB0101_06605.
  O-Phospho-L-serine => L-Cysteine. O-Phospho-L-serine + Hydrogen sulfide <=> L-Cysteine + Orthophosphate (R07274, EC 2.5.1.47). Catalysed by cysteine synthase: cysK, CB0101_09160.

Modules complete in this genome:
  Cysteine biosynthesis, serine => cysteine (M00021)
